Nitrogen metabolism in Eubacterium callanderi
Subsystem of KBase model GCF_000152245.2, a genome-scale metabolic model of Eubacterium callanderi. It holds 3 reactions and 2 genes.
The model file names no subsystems; reactions are grouped by the subsystem or pathway that their identifiers have in BiGG, VMH, KEGG or MetaCyc, so a group may be only a fragment of its pathway.

1. ammonium-hydroxide:NADP+ oxidoreductase, EC 1.6.6.-, 1.7.1.15, 1.7.1.4
   3 NADH + 5 H+ + Nitrite => 2 H2O + 3 NAD + NH3  (cytosol)
   Genes: ELI_RS18750 or ELI_RS18745

2. Nitrite reductase (NAD(P)H), EC 1.7.1.4
   3 NADPH + 5 H+ + Nitrite => 2 H2O + 3 NADP + NH3  (cytosol)
   Genes: ELI_RS18750 or ELI_RS18745

3. carbonate hydro-lyase (carbon-dioxide-forming), EC 4.2.1.1
   H2O + CO2 => H+ + H2CO3  (cytosol)